PlantSEED subsystem: Phosphatidylethanolamine biosynthesis

Organism: Solanum lycopersicum. PlantSEED functional roles with their genes and reactions; genes were assigned by protein similarity to curated Arabidopsis enzymes.

Ethanolamine kinase (EC 2.7.1.82)
  genes: LOC101258577 (Solyc08g066820.2.1)
  ATP + Aminoethanol <=> ADP + H+ + Phosphoethanolamine
Ethanolamine-phosphate cytidylyltransferase (EC 2.7.7.14)
  genes: LOC101265643 (Solyc05g046300.2.1), LOC101248311 (Solyc07g009490.2.1), LOC101255745 (Solyc10g074700.1.1)
  CTP + H+ + Phosphoethanolamine <=> PPi + CDPethanolamine
Ethanolaminephosphotransferase (EC 2.7.8.1)
  genes: Solyc05g010430.2.1, Solyc05g010440.1.1, Solyc00g059500.1.1
  CDPethanolamine + 1,2-Diacyl-sn-glycerol <=> CMP + H+ + L-1-PHOSPHATIDYL-ETHANOLAMINE
Phosphatidylserine decarboxylase (EC 4.1.1.65)
  genes: LOC543838 (Solyc06g060780.2.1), LOC101266981 (Solyc01g104880.2.1)
  H+ + L-1-PHOSPHATIDYL-SERINE <=> CO2 + L-1-PHOSPHATIDYL-ETHANOLAMINE

Class: Lipids

MetaCyc pathways covered: phosphatidylethanolamine biosynthesis I; phosphatidylethanolamine biosynthesis II